# Ribosome - Salarchaeum sp. JOR-1
KEGG pathway salr03010
Organism: Salarchaeum sp. JOR-1 (Prokaryotes > Archaea > Methanobacteriota > Salarchaeum)
The steps and any description are KEGG's general ones. This genome's genes are matched to them by orthology.
Class: Genetic Information Processing > Translation

Genes:
FQU85_08345: 30S ribosomal protein S2 [K02967]
FQU85_07505: 30S ribosomal protein S3 [K02982]
FQU85_08395: 30S ribosomal protein S4 [K02986]
FQU85_07575: 30S ribosomal protein S5 [K02988]
FQU85_03210: 30S ribosomal protein S7 [K02992]
FQU85_07550: 30S ribosomal protein S8 [K02994]
FQU85_08365: 30S ribosomal protein S9 [K02996]
FQU85_03175: 30S ribosomal protein S10 [K02946]
FQU85_08390: 30S ribosomal protein S11 [K02948]
FQU85_03215: 30S ribosomal protein S12 [K02950]
FQU85_08400: 30S ribosomal protein S13 [K02952]
FQU85_07545: 30S ribosomal protein S14 [K02954]
FQU85_10510: 30S ribosomal protein S15 [K02956]
FQU85_07520: 30S ribosomal protein S17 [K02961]
FQU85_07495: 30S ribosomal protein S19 [K02965]
FQU85_10525: 30S ribosomal protein S3ae [K02984]
FQU85_07535: 30S ribosomal protein S4e [K02987]
FQU85_03845: 30S ribosomal protein S6e [K02991]
FQU85_06605: 30S ribosomal protein S8e [K02995]
FQU85_12610: 30S ribosomal protein S17e [K02962]
FQU85_06085: 30S ribosomal protein S19e [K02966]
rps24e (FQU85_05900): 30S ribosomal protein S24e [K02974]
FQU85_11570: 30S ribosomal protein S27e [K02978]
FQU85_05905: 30S ribosomal protein S27ae [K02977]
FQU85_08280: 30S ribosomal protein S28e [K02979]
FQU85_10330: 50S ribosomal protein L1 [K02863]
FQU85_07490: 50S ribosomal protein L2 [K02886]
FQU85_07475: 50S ribosomal protein L3 [K02906]
FQU85_07540: 50S ribosomal protein L5 [K02931]
FQU85_07555: 50S ribosomal protein L6 [K02933]
FQU85_10335: 50S ribosomal protein L10 [K02864]
FQU85_10320: 50S ribosomal protein L11 [K02867]
rpl12p (FQU85_10340): 50S ribosomal protein P1 [K02869]
FQU85_08370: 50S ribosomal protein L13 [K02871]
FQU85_07525: 50S ribosomal protein L14 [K02874]
FQU85_07585: 50S ribosomal protein L15 [K02876]
FQU85_07570: 50S ribosomal protein L18 [K02881]
FQU85_07500: 50S ribosomal protein L22 [K02890]
FQU85_07485: 50S ribosomal protein L23 [K02892]
FQU85_07530: 50S ribosomal protein L24 [K02895]
rpmC (FQU85_07510): 50S ribosomal protein L29 [K02904]
rpmD (FQU85_07580): 50S ribosomal protein L30 [K02907]
FQU85_07480: 50S ribosomal protein L4 [K02930]
FQU85_08285: 50S ribosomal protein L7ae [K02936]
FQU85_03315: 50S ribosomal protein L16 [K02866]
FQU85_02760: 50S ribosomal protein L15e [K02877]
FQU85_08375: 50S ribosomal protein L18e [K02883]
FQU85_07565: 50S ribosomal protein L19e [K02885]
FQU85_08215: 50S ribosomal protein L21e [K02889]
FQU85_08275: 50S ribosomal protein L24e [K02896]
FQU85_04875: 50S ribosomal protein L31e [K02910]
FQU85_07560: 50S ribosomal protein L32e [K02912]
FQU85_12305: 50S ribosomal protein L37e [K02922]
FQU85_02465: 50S ribosomal protein L37ae [K02921]
FQU85_04880: 50S ribosomal protein L39e [K02924]
FQU85_05760: 50S ribosomal protein L40e [K02927]
FQU85_11575: 50S ribosomal protein L44e [K02929]
FQU85_03920: 16S ribosomal RNA [K01977]
FQU85_03910: 23S ribosomal RNA [K01980]
rrf (FQU85_03905): 5S ribosomal RNA [K01985]
